putrescine biosynthesis II in Halopteris paniculata
Subsystem of phaeogem Halopteris paniculata, a genome-scale metabolic model of Halopteris paniculata. It holds 3 reactions and 3 genes.

- L-arginine + H+ => agmatine + CO2 in the cytosol. L-Arginine carboxy-lyase, encoded by H_paniculata_contig2424_6564_1.
- H2O + agmatine => ammonium + N-carbamoylputrescine in the cytosol. Agmatine iminohydrolase, encoded by H_paniculata_contig336_8995_1.
- 2 H+ + N-carbamoylputrescine + H2O => putrescine + CO2 + ammonium in the cytosol. N-Carbamoylputrescine amidohydrolase, encoded by H_paniculata_contig6785_14696_1.

Genes: H_paniculata_contig336_8995_1, H_paniculata_contig2424_6564_1, H_paniculata_contig6785_14696_1